A KEGG organism pathway
Organism: Sphingomonas glaciei (Prokaryotes > Bacteria > Alphaproteobacteria > Sphingomonas)
Projected from a reference pathway through KEGG orthologs, so not all of it need apply to this organism.

Reaction sequence 1 (genes listed for only part of it):
1. 5-Phospho-alpha-D-ribose 1-diphosphate <=> 1-(5-Phospho-D-ribosyl)-ATP. 1-(5-Phospho-D-ribosyl)-ATP + Diphosphate <=> ATP + 5-Phospho-alpha-D-ribose 1-diphosphate (R01071, EC 2.4.2.17). Catalysed by ATP phosphoribosyltransferase: hisG (M1K48_03070).
2. 1-(5-Phospho-D-ribosyl)-ATP => Phosphoribosyl-AMP. 1-(5-Phospho-D-ribosyl)-ATP + H2O <=> Phosphoribosyl-AMP + Diphosphate (R04035, EC 3.6.1.31). Catalysed by phosphoribosyl-AMP cyclohydrolase / phosphoribosyl-ATP pyrophosphohydrolase: hisIE (M1K48_03040).
3. Phosphoribosyl-AMP => 5-(5-Phospho-D-ribosylaminoformimino)-1-(5-phosphoribosyl)-imidazole-4-carboxamide. Phosphoribosyl-AMP + H2O <=> 5-(5-Phospho-D-ribosylaminoformimino)-1-(5-phosphoribosyl)-imidazole-4-carboxamide (R04037, EC 3.5.4.19). Catalysed by phosphoribosyl-AMP cyclohydrolase / phosphoribosyl-ATP pyrophosphohydrolase: hisIE.
4. 5-(5-Phospho-D-ribosylaminoformimino)-1-(5-phosphoribosyl)-imidazole-4-carboxamide <=> N-(5'-Phospho-D-1'-ribulosylformimino)-5-amino-1-(5''-phospho-D-ribosyl)-4-imidazolecarboxamide (R04640, EC 5.3.1.16). Catalysed by phosphoribosylformimino-5-aminoimidazole carboxamide ribotide isomerase: M1K48_03050.
5. N-(5'-Phospho-D-1'-ribulosylformimino)-5-amino-1-(5''-phospho-D-ribosyl)-4-imidazolecarboxamide => D-erythro-1-(Imidazol-4-yl)glycerol 3-phosphate. N-(5'-Phospho-D-1'-ribulosylformimino)-5-amino-1-(5''-phospho-D-ribosyl)-4-imidazolecarboxamide + L-Glutamine <=> D-erythro-1-(Imidazol-4-yl)glycerol 3-phosphate + 1-(5'-Phosphoribosyl)-5-amino-4-imidazolecarboxamide + L-Glutamate (R04558, EC 4.3.2.10). Catalysed by imidazole glycerol-phosphate synthase subunit HisF: hisF (M1K48_03045); imidazole glycerol-phosphate synthase subunit HisH: hisH (M1K48_03055).
6. D-erythro-1-(Imidazol-4-yl)glycerol 3-phosphate => 3-(Imidazol-4-yl)-2-oxopropyl phosphate. Reaction R03457. No gene is listed for this step.
7. 3-(Imidazol-4-yl)-2-oxopropyl phosphate <=> L-Histidinol phosphate. Reaction R03243. No gene is listed for this step.
8. L-Histidinol phosphate => L-Histidinol. Reaction R03013. No gene is listed for this step.
9. L-Histidinol => L-Histidinal. L-Histidinol + NAD+ <=> L-Histidinal + NADH + H+ (R03012, EC 1.1.1.23). Catalysed by histidinol dehydrogenase: hisD (M1K48_03065).
10. L-Histidinal => L-Histidine. L-Histidinal + H2O + NAD+ <=> L-Histidine + NADH + H+ (R01163, EC 1.1.1.23). Catalysed by histidinol dehydrogenase: hisD.

Reaction sequence 2 (genes listed for only part of it):
1. L-Histidine => Urocanate. L-Histidine <=> Urocanate + Ammonia (R01168, EC 4.3.1.3). Catalysed by histidine ammonia-lyase: hutH (M1K48_09320).
2. Urocanate => 4-Imidazolone-5-propanoate. 4-Imidazolone-5-propanoate <=> Urocanate + H2O (R02914, EC 4.2.1.49). Catalysed by urocanate hydratase: M1K48_09335.
3. 4-Imidazolone-5-propanoate => N-Formimino-L-glutamate. 4-Imidazolone-5-propanoate + H2O <=> N-Formimino-L-glutamate (R02288, EC 3.5.2.7). Catalysed by imidazolonepropionase: hutI (M1K48_09340).
4. N-Formimino-L-glutamate => N-Formyl-L-glutamate. Reaction R02286. No gene is listed for this step.
5. N-Formyl-L-glutamate => L-Glutamate. Reaction R00525. No gene is listed for this step.

Further reactions:
- L-Glutamate + L-Cysteine => gamma-L-Glutamyl-L-cysteine. ATP + L-Glutamate + L-Cysteine <=> ADP + Orthophosphate + gamma-L-Glutamyl-L-cysteine (R00894, EC 6.3.2.2). Catalysed by glutamate---cysteine ligase: M1K48_11895.
- L-Histidine => Hercynine. L-Histidine + 3 S-Adenosyl-L-methionine + H+ <=> Hercynine + 3 S-Adenosyl-L-homocysteine (R01169, EC 2.1.1.44). Catalysed by L-histidine Nalpha-methyltransferase: egtD (M1K48_11415).

Compounds on the reference map, across all species:
L-Glutamate; 2-Oxoglutarate; L-Aspartate; 5-Phospho-alpha-D-ribose 1-diphosphate; L-Histidine; Carnosine; Histamine; N-Formimino-L-glutamate; Urocanate; L-Histidinol; N-Formyl-L-aspartate; N-Formyl-L-glutamate; L-Histidinol phosphate; N(pi)-Methyl-L-histidine; beta-Alanyl-N(pi)-methyl-L-histidine; 3-(Imidazol-4-yl)-2-oxopropyl phosphate; L-Histidinal; 1-(5-Phospho-D-ribosyl)-ATP; Phosphoribosyl-AMP; Imidazole-4-acetate; Imidazol-5-yl-pyruvate; N-Formimino-L-aspartate; 4-Imidazolone-5-propanoate; 1-(5-Phosphoribosyl)imidazole-4-acetate; D-erythro-1-(Imidazol-4-yl)glycerol 3-phosphate; 1-(5'-Phosphoribosyl)-5-amino-4-imidazolecarboxamide; 5-(5-Phospho-D-ribosylaminoformimino)-1-(5-phosphoribosyl)-imidazole-4-carboxamide; N-(5'-Phospho-D-1'-ribulosylformimino)-5-amino-1-(5''-phospho-D-ribosyl)-4-imidazolecarboxamide; N-Methylhistamine; Imidazole-4-acetaldehyde; (1-Ribosylimidazole)-4-acetate; 4-Imidazolone-5-acetate; 4-(beta-Acetylaminoethyl)imidazole; Hydantoin-5-propionate; Imidazole lactate; Ergothioneine; Thiourocanic acid; 4-Oxoglutaramate; Hercynine; Methylimidazole acetaldehyde; Methylimidazoleacetic acid; N-Carbamyl-L-glutamate; Isoglutamine; Formylisoglutamine; Dihydrourocanate; S-(Hercyn-2-yl)-L-cysteine S-oxide; gamma-L-Glutamyl-S-(hercyn-2-yl)-L-cysteine S-oxide

Name of this pathway: Histidine metabolism - Sphingomonas glaciei
KEGG pathway sglc00340
Class: Metabolism > Amino acid metabolism

Related pathways:
- Pentose phosphate pathway; Purine metabolism; Alanine, aspartate and glutamate metabolism
